Protein ubiquitination in Medicago sativa

Class: Protein modification. Proteins placed by automatic annotation (unreviewed entries).

Other members. Genes: SKP1 (Q9XF99)
